Organism: Brassica rapa
Source: PlantRegMap

Genes with the motif in their promoter (672):
LOC103827603, LOC103827766, LOC103827862, LOC103828090, LOC103828150, LOC103828154, LOC103828176, LOC103828209, LOC103828353, LOC103828513, LOC103828544, LOC103828604, LOC103828721, LOC103828724, LOC103828750, LOC103828803, LOC103828937, LOC103828957, LOC103829022, LOC103829061, LOC103829071, LOC103829167, LOC103829172, LOC103829177, LOC103829249,
LOC103829253, LOC103829282, LOC103829290, LOC103829520, LOC103829613, LOC103829640, LOC103829689, LOC103829746, LOC103829861, LOC103829912, LOC103830007, LOC103830092, LOC103830108, LOC103830317, LOC103830358, LOC103830535, LOC103830676, LOC103830785, LOC103830798, LOC103831113, LOC103831210, LOC103831251, LOC103831293, LOC103831384, LOC103831443,
LOC103831510, LOC103831561, LOC103831587, LOC103831641, LOC103831731, LOC103831919, LOC103831939, LOC103831940, LOC103832176, LOC103832179, LOC103832305, LOC103832338, LOC103832544, LOC103832702, LOC103832735, LOC103832865, LOC103833025, LOC103833135, LOC103833163, LOC103833276, LOC103833338, LOC103833350, LOC103833357, LOC103833386, LOC103833432,
LOC103833496, LOC103833508, LOC103833650, LOC103833682, LOC103833852, LOC103834067, LOC103834072, LOC103834086, LOC103834097, LOC103834116, LOC103834117, LOC103834177, LOC103834242, LOC103834323, LOC103834342, LOC103834520, LOC103834522, LOC103834594, LOC103834633, LOC103834752, LOC103834758, LOC103834787, LOC103834806, LOC103834831, LOC103834832,
LOC103834893, LOC103835093, LOC103835167, LOC103835182, LOC103835206, LOC103835245, LOC103835246, LOC103835265, LOC103835283, LOC103835309, LOC103835338, LOC103835444, LOC103835469, LOC103835510, LOC103835692, LOC103835767, LOC103835906, LOC103835929, LOC103836031, LOC103836103, LOC103836145, LOC103836168, LOC103836228, LOC103836284, LOC103836350,
LOC103836419, LOC103836457, LOC103836504, LOC103836515, LOC103836558, LOC103836614, LOC103836703, LOC103836710, LOC103836725, LOC103836748, LOC103836780, LOC103836864, LOC103836961, LOC103836990, LOC103836991, LOC103837202, LOC103837222, LOC103837294, LOC103837387, LOC103837388, LOC103837409, LOC103837428, LOC103837494, LOC103837506, LOC103837509,
LOC103837511, LOC103837533, LOC103837603, LOC103837626, LOC103837635, LOC103837969, LOC103838037, LOC103838102, LOC103838126, LOC103838339, LOC103838469, LOC103838498, LOC103838637, LOC103838703, LOC103838744, LOC103838787, LOC103838806, LOC103839054, LOC103839275, LOC103839344, LOC103839383, LOC103839467, LOC103839647, LOC103839676, LOC103839696,
LOC103840052, LOC103840074, LOC103840076, LOC103840160, LOC103840170, LOC103840187, LOC103840188, LOC103840234, LOC103840397, LOC103840403, LOC103840497, LOC103840525, LOC103840555, LOC103840583, LOC103840660, LOC103840708, LOC103840826, LOC103840838, LOC103840892, LOC103840910, LOC103840950, LOC103840953, LOC103841002, LOC103841025, LOC103841056,
LOC103841132, LOC103841191, LOC103841218, LOC103841220, LOC103841249, LOC103841274, LOC103841371, LOC103841668, LOC103841835, LOC103841857, LOC103841860, LOC103841893, LOC103841907, LOC103841913, LOC103841914, LOC103842057, LOC103842072, LOC103842352, LOC103842430, LOC103842508, LOC103842535, LOC103842584, LOC103842655, LOC103842687, LOC103842817,
LOC103843147, LOC103843226, LOC103843329, LOC103843365, LOC103843387, LOC103843407, LOC103843506, LOC103843591, LOC103843593, LOC103843594, LOC103843705, LOC103843714, LOC103843968, LOC103843986, LOC103844024, LOC103844039, LOC103844074, LOC103844076, LOC103844090, LOC103844113, LOC103844180, LOC103844198, LOC103844220, LOC103844225, LOC103844435,
LOC103844450, LOC103844462, LOC103844540, LOC103844631, LOC103844646, LOC103844705, LOC103844823, LOC103844832, LOC103844951, LOC103845000, LOC103845022, LOC103845047, LOC103845119, LOC103845169, LOC103845236, LOC103845262, LOC103845302, LOC103845356, LOC103845623, LOC103845645, LOC103845663, LOC103845715, LOC103845743, LOC103845811, LOC103845842,
LOC103846136, LOC103846164, LOC103846201, LOC103846546, LOC103846585, LOC103846593, LOC103846651, LOC103846742, LOC103846867, LOC103846933, LOC103846957, LOC103847003, LOC103847126, LOC103847158, LOC103847218, LOC103847229, LOC103847300, LOC103847409, LOC103847559, LOC103847694, LOC103847723, LOC103847733, LOC103847743, LOC103847760, LOC103848050,
LOC103848080, LOC103848220, LOC103848296, LOC103848297, LOC103848377, LOC103848403, LOC103848740, LOC103848745, LOC103848891, LOC103848992, LOC103849005, LOC103849449, LOC103849526, LOC103849536, LOC103849567, LOC103849616, LOC103849635, LOC103849683, LOC103849721, LOC103849758, LOC103850027, LOC103850030, LOC103850038, LOC103850062, LOC103850080,
LOC103850096, LOC103850121, LOC103850167, LOC103850244, LOC103850251, LOC103850269, LOC103850300, LOC103850329, LOC103850367, LOC103850377, LOC103850404, LOC103850495, LOC103850622, LOC103850723, LOC103850806, LOC103850987, LOC103851017, LOC103851035, LOC103851211, LOC103851213, LOC103851273, LOC103851618, LOC103851644, LOC103851656, LOC103851729,
LOC103851745, LOC103851760, LOC103851806, LOC103851827, LOC103851855, LOC103851903, LOC103851939, LOC103852190, LOC103852210, LOC103852321, LOC103852500, LOC103852587, LOC103852638, LOC103852645, LOC103852826, LOC103852951, LOC103852966, LOC103853001, LOC103853099, LOC103853147, LOC103853231, LOC103853298, LOC103853527, LOC103853594, LOC103853654,
LOC103853711, LOC103853840, LOC103853884, LOC103854093, LOC103854249, LOC103854295, LOC103854530, LOC103854541, LOC103854677, LOC103854893, LOC103854900, LOC103854918, LOC103854922, LOC103854953, LOC103854972, LOC103855014, LOC103855019, LOC103855042, LOC103855134, LOC103855157, LOC103855224, LOC103855293, LOC103855299, LOC103855388, LOC103855447,
LOC103855531, LOC103855619, LOC103855669, LOC103855718, LOC103855720, LOC103855870, LOC103855893, LOC103855919, LOC103855920, LOC103855985, LOC103856014, LOC103856241, LOC103856377, LOC103856407, LOC103856497, LOC103856536, LOC103856541, LOC103856570, LOC103856665, LOC103856675, LOC103856677, LOC103856678, LOC103856807, LOC103856867, LOC103856894,
LOC103856895, LOC103857215, LOC103857288, LOC103857396, LOC103857417, LOC103857423, LOC103857522, LOC103857550, LOC103857636, LOC103857650, LOC103857834, LOC103857882, LOC103857933, LOC103858005, LOC103858009, LOC103858015, LOC103858065, LOC103858104, LOC103858120, LOC103858121, LOC103858175, LOC103858371, LOC103858541, LOC103858560, LOC103858650,
LOC103858867, LOC103858921, LOC103859106, LOC103859126, LOC103859173, LOC103859217, LOC103859219, LOC103859335, LOC103859365, LOC103859368, LOC103859401, LOC103859402, LOC103859420, LOC103859491, LOC103859528, LOC103859593, LOC103859685, LOC103859728, LOC103859746, LOC103859817, LOC103859905, LOC103859919, LOC103860063, LOC103860126, LOC103860281,
LOC103860369, LOC103860431, LOC103860513, LOC103860520, LOC103860833, LOC103860944, LOC103861245, LOC103861473, LOC103861565, LOC103861774, LOC103861876, LOC103861923, LOC103861933, LOC103861966, LOC103862021, LOC103862127, LOC103862141, LOC103862150, LOC103862165, LOC103862297, LOC103862426, LOC103862528, LOC103862576, LOC103862678, LOC103862717,
LOC103862719, LOC103862732, LOC103862742, LOC103862854, LOC103862880, LOC103862934, LOC103862936, LOC103863298, LOC103863332, LOC103863759, LOC103863824, LOC103864051, LOC103864116, LOC103864162, LOC103864183, LOC103864200, LOC103864212, LOC103864214, LOC103864257, LOC103864259, LOC103864348, LOC103864420, LOC103864477, LOC103864625, LOC103864730,
LOC103864786, LOC103864947, LOC103864959, LOC103865036, LOC103865094, LOC103865118, LOC103865146, LOC103865206, LOC103865310, LOC103865339, LOC103865355, LOC103865408, LOC103865440, LOC103865513, LOC103865552, LOC103865594, LOC103865643, LOC103865765, LOC103865867, LOC103865946, LOC103866482, LOC103866622, LOC103866636, LOC103866746, LOC103866815,
LOC103866895, LOC103866966, LOC103866979, LOC103867000, LOC103867061, LOC103867109, LOC103867170, LOC103867298, LOC103867311, LOC103867651, LOC103867856, LOC103867863, LOC103868098, LOC103868099, LOC103868197, LOC103868237, LOC103868244, LOC103868277, LOC103868570, LOC103868636, LOC103868664, LOC103868783, LOC103868903, LOC103868904, LOC103868942,
LOC103868988, LOC103869061, LOC103869093, LOC103869110, LOC103869120, LOC103869156, LOC103869199, LOC103869252, LOC103869371, LOC103869377, LOC103869471, LOC103869608, LOC103869613, LOC103869638, LOC103869891, LOC103869901, LOC103869949, LOC103870102, LOC103870129, LOC103870159, LOC103870319, LOC103870389, LOC103870518, LOC103870520, LOC103870643,
LOC103870712, LOC103870888, LOC103870953, LOC103871105, LOC103871168, LOC103871189, LOC103871306, LOC103871450, LOC103871564, LOC103871576, LOC103871590, LOC103871648, LOC103871705, LOC103871743, LOC103871763, LOC103871771, LOC103871811, LOC103871854, LOC103871897, LOC103871898, LOC103871913, LOC103871950, LOC103872013, LOC103872155, LOC103872279,
LOC103872434, LOC103872454, LOC103872837, LOC103872995, LOC103873211, LOC103873390, LOC103873471, LOC103873479, LOC103873511, LOC103873523, LOC103873608, LOC103873671, LOC103873805, LOC103873873, LOC103873892, LOC103873978, LOC103874070, LOC103874083, LOC103874139, LOC103874208, LOC103874412, LOC103874450, LOC103874517, LOC103874559, LOC103874705,
LOC103874720, LOC103874910, LOC103875054, LOC103875166, LOC103875181, LOC103875250, TRNAA-CGC, TRNAD-GUC, TRNAE-CUC, TRNAG-GCC, TRNAI-AAU, TRNAI-UAU, TRNAL-CAG, TRNAL-UAA, TRNAL-UAG, TRNAM-CAU, TRNAP-AGG, TRNAR-ACG, TRNAS-AGA, TRNASTOP-UCA, TRNAV-AAC, TRNAY-GUA

Regulon: LOC103871234 targets
